Chromatin organisation > chromatin structure > DNA bridging > linker histone (H1)
Spirodela polyrhiza, MapMan bin assignment (MapMan store resource 545)

Identifier: 12.1.2.1
Parent bin: Chromatin organisation > chromatin structure > DNA bridging

Genes assigned to this bin (3):
- spipo1g0060300
- spipo24g0019600
- spipo3g0092800
